L-serine biosynthesis in Pseudomonas anguilliseptica

Class: Amino-acid biosynthesis. Proteins placed by automatic annotation (unreviewed entries).

Sub-pathway: L-serine from 3-phospho-D-glycerate
Step 1 of 3: phosphoglycerate dehydrogenase (EC 1.1.1.95); 2-oxoglutarate reductase (EC 1.1.1.399). Genes: SAMN05421553_1307 (A0A1H4UPU6)
  (2R)-3-phosphoglycerate + NAD(+) = 3-phosphooxypyruvate + NADH + H(+) [RHEA:12641]
  (R)-2-hydroxyglutarate + NAD(+) = 2-oxoglutarate + NADH + H(+) [RHEA:49612]
Step 2 of 3: phosphoserine transaminase (EC 2.6.1.52). Genes: serC (SAMN05421553_4810, A0A1H5IWT1)
  O-phospho-L-serine + 2-oxoglutarate = 3-phosphooxypyruvate + L-glutamate [RHEA:14329]
  4-(phosphooxy)-L-threonine + 2-oxoglutarate = (R)-3-hydroxy-2-oxo-4-phosphooxybutanoate + L-glutamate [RHEA:16573]
Step 3 of 3: phosphoserine phosphatase (EC 3.1.3.3). Genes: SAMN05421553_0750 (A0A1H4RZQ9)
  O-phospho-D-serine + H2O = D-serine + phosphate [RHEA:24873]
  O-phospho-L-serine + H2O = L-serine + phosphate [RHEA:21208]
